MapMan bin: Protein modification > phosphorylation > TKL protein kinase superfamily > protein kinase (CrlRLK1)
Species: Solanum lycopersicum
Database: MapMan bin assignment (MapMan store resource 539)
Identifier: 18.4.1.16
Parent bin: Protein modification > phosphorylation > TKL protein kinase superfamily

Genes assigned to this bin (22):
- LOC101243937 (probable receptor-like protein kinase At4g39110)
- LOC101244537 (putative receptor-like protein kinase At5g39000)
- LOC101255255 (receptor-like protein kinase FERONIA)
- LOC101255400 (receptor-like protein kinase HERK 1)
- LOC101264008 (probable receptor-like protein kinase At5g59700)
- LOC101266127 (receptor-like protein kinase ANXUR1)
- LOC101266518 (receptor-like protein kinase THESEUS 1)
- LOC104649482 (receptor-like protein kinase THESEUS 1)
- MRLK1
- Pto (serine/threonine protein kinase Pto)
- Solyc01g059910
- Solyc02g069970
- Solyc03g044160
- Solyc03g059070
- Solyc03g115710
- Solyc05g013270
- Solyc06g005230
- Solyc06g009550
- Solyc07g008400
- Solyc07g063480
- Solyc10g054050
- Solyc11g072910
